UDP-alpha-D-xylose biosynthesis in Martinezella leucaenae

Class: Nucleotide-sugar biosynthesis. Proteins placed by automatic annotation (unreviewed entries).

Other members. Genes: GGE60_000975 (A0A7W6ZQI0), GGE60_002901 (A0A7W6ZV51)
